L-isoleucine biosynthesis in Olleya namhaensis

Class: Amino-acid biosynthesis. Proteins placed by automatic annotation (unreviewed entries).

Sub-pathway: 2-oxobutanoate from L-threonine
Step 1 of 1: threonine ammonia-lyase (EC 4.3.1.19). Genes: ilvA (SAMN05443431_101407, A0A1I3JGT9)
  L-threonine = 2-oxobutanoate + NH4(+) [RHEA:22108]

Sub-pathway: L-isoleucine from 2-oxobutanoate
Step 1 of 4: acetolactate synthase (EC 2.2.1.6). Genes: SAMN05443431_101410 (A0A1I3JHD1), SAMN05443431_101409 (A0A1I3JHV5)
  2 pyruvate + H(+) = (2S)-2-acetolactate + CO2 [RHEA:25249]
Step 2 of 4: ketol-acid reductoisomerase (NADP(+)) (EC 1.1.1.86); ketol-acid reductoisomerase [NAD(P)(+)] (EC 1.1.1.383). Genes: ilvC (SAMN05443431_101408, A0A1I3JH79)
  (2R)-2,3-dihydroxy-3-methylbutanoate + NADP(+) = (2S)-2-acetolactate + NADPH + H(+) [RHEA:22068]
  (2R,3R)-2,3-dihydroxy-3-methylpentanoate + NADP(+) = (S)-2-ethyl-2-hydroxy-3-oxobutanoate + NADPH + H(+) [RHEA:13493]
Step 3 of 4: dihydroxy-acid dehydratase (EC 4.2.1.9). Genes: ilvD (SAMN05443431_101411, A0A1I3JIE7)
  (2R)-2,3-dihydroxy-3-methylbutanoate = 3-methyl-2-oxobutanoate + H2O [RHEA:24809]
  (2R,3R)-2,3-dihydroxy-3-methylpentanoate = (S)-3-methyl-2-oxopentanoate + H2O [RHEA:27694]
Step 4 of 4: branched-chain-amino-acid transaminase (EC 2.6.1.42). Genes: SAMN05443431_105240 (A0A1I3PRE3)
  L-valine + 2-oxoglutarate = 3-methyl-2-oxobutanoate + L-glutamate [RHEA:24813]
  L-isoleucine + 2-oxoglutarate = (S)-3-methyl-2-oxopentanoate + L-glutamate [RHEA:24801]
  L-leucine + 2-oxoglutarate = 4-methyl-2-oxopentanoate + L-glutamate [RHEA:18321]
